Organism: Quercus lobata

Inferred computationally, by protein orthology, from the curated rice pathway; names of forms and residue numbers follow that pathway's proteins.

Steps:

Reaction 1: thiosulfate+hydrogen cyanide->sulfite+thiocyanate
Equation: HCN + thiosulfate -> H2SO3 + thiocyanate
Compartment: cytosol
Catalysed by: Homologues of thiosulfate sulfurtransferase, thiosulfate-cyanide sulfurtransferase activity (EC 2.8.1.1)
Where:
  HCN = hydrogen cyanide
  H2SO3 = sulfurous acid
  Homologues of thiosulfate sulfurtransferase = any of QL04p088520, QL04p088965

Participating genes (2): QL04p088520, QL04p088965

Pathway: Thiosulfate disproportionation III (rhodanese)
Plant Reactome R-QLO-1119581; GO: sulfur compound metabolic process (GO:0006790)

Part of: Inorganic nutrients metabolism